Pathway: Propanoate metabolism - Thauera sp. GDN1
KEGG pathway thag00640
Organism: Thauera sp. GDN1 (Prokaryotes > Bacteria > Betaproteobacteria > Thauera)
Projected from a reference pathway through KEGG orthologs, so not all of it need apply to this organism.
Only part of this genome's gene assignments is listed here.
Class: Metabolism > Carbohydrate metabolism

Propanoyl-CoA metabolism, propanoyl-CoA => succinyl-CoA (module M00741, partly present):
(1) Propanoyl-CoA => (S)-Methylmalonyl-CoA. ATP + Propanoyl-CoA + HCO3- <=> ADP + Orthophosphate + (S)-Methylmalonyl-CoA (R01859, EC 6.4.1.3). Catalysed by propionyl-CoA carboxylase alpha subunit: accA1 (CKCBHOJB_00875); propionyl-CoA carboxylase beta subunit: pccB (CKCBHOJB_00874).
(2) (S)-Methylmalonyl-CoA <=> (R)-Methylmalonyl-CoA. Reaction R02765.
(3) (R)-Methylmalonyl-CoA <=> Succinyl-CoA (R00833, EC 5.4.99.2). Catalysed by methylmalonyl-CoA mutase: scpA_1 (CKCBHOJB_00872).

Further reactions:
  Propanoyl-CoA <=> Propenoyl-CoA. Electron-transferring flavoprotein + Propanoyl-CoA <=> Reduced electron-transferring flavoprotein + Propenoyl-CoA (R04432, EC 1.3.8.1). Catalysed by butyryl-CoA dehydrogenase: mmgC_2 (CKCBHOJB_03203).
  Propenoyl-CoA <=> 3-Hydroxypropionyl-CoA. 3-Hydroxypropionyl-CoA <=> Propenoyl-CoA + H2O (R03045, EC 4.2.1.17). Catalysed by enoyl-CoA hydratase: echA8_1 (CKCBHOJB_00605), paaF_2 (CKCBHOJB_02369); 3-hydroxyacyl-CoA dehydrogenase / enoyl-CoA hydratase / 3-hydroxybutyryl-CoA epimerase: fadJ_1 (CKCBHOJB_02270), fadJ_2 (CKCBHOJB_03122).
  3-Oxopropanoate => Acetyl-CoA. 3-Oxopropanoate + CoA + NAD+ <=> Acetyl-CoA + CO2 + NADH + H+ (R00705, EC 1.2.1.18, 1.2.1.27). Catalysed by malonate-semialdehyde dehydrogenase (acetylating) / methylmalonate-semialdehyde dehydrogenase: bauC (CKCBHOJB_03198).
  3-Oxopropanoate => Acetyl-CoA. 3-Oxopropanoate + CoA + NADP+ <=> Acetyl-CoA + CO2 + NADPH + H+ (R00706, EC 1.2.1.18). Catalysed by malonate-semialdehyde dehydrogenase (acetylating) / methylmalonate-semialdehyde dehydrogenase: bauC.
  (Z)-But-2-ene-1,2,3-tricarboxylate <=> (2S,3R)-3-Hydroxybutane-1,2,3-tricarboxylate. (2S,3R)-3-Hydroxybutane-1,2,3-tricarboxylate <=> (Z)-But-2-ene-1,2,3-tricarboxylate + H2O (R04425, EC 4.2.1.99). Catalysed by aconitate hydratase 2 / 2-methylisocitrate dehydratase: acnB (CKCBHOJB_01654).
  (2S,3R)-3-Hydroxybutane-1,2,3-tricarboxylate <=> Succinate. (2S,3R)-3-Hydroxybutane-1,2,3-tricarboxylate <=> Pyruvate + Succinate (R00409, EC 4.1.3.30). Catalysed by isocitrate/methylisocitrate lyase: aceA (CKCBHOJB_02884).
  Propanoyl-CoA <=> Propionyladenylate. Propionyladenylate + CoA <=> AMP + Propanoyl-CoA (R00926, EC 6.2.1.1, 6.2.1.17). Catalysed by acetyl-CoA synthetase: acsA_2 (CKCBHOJB_02200), acsA_3 (CKCBHOJB_02977); propionyl-CoA synthetase: acs (CKCBHOJB_02679).
  Propionyladenylate <=> Propanoate. ATP + Propanoate <=> Diphosphate + Propionyladenylate (R01354, EC 6.2.1.1, 6.2.1.17). Catalysed by acetyl-CoA synthetase: acsA_2, acsA_3; propionyl-CoA synthetase: acs.
  Propanoate <=> Propanoyl-CoA. ATP + Propanoate + CoA <=> ADP + Orthophosphate + Propanoyl-CoA (R00920, EC 6.2.1.13). Catalysed by acetate---CoA ligase (ADP-forming): pat_3 (CKCBHOJB_03306).
  Propanoyl phosphate <=> Propanoyl-CoA. Propanoyl-CoA + Orthophosphate <=> Propanoyl phosphate + CoA (R00921, EC 2.3.1.8). Catalysed by phosphate acetyltransferase: pta (CKCBHOJB_03084).
  Enzyme N6-(dihydrolipoyl)lysine => Enzyme N6-(lipoyl)lysine. Enzyme N6-(dihydrolipoyl)lysine + NAD+ <=> Enzyme N6-(lipoyl)lysine + NADH + H+ (R07618, EC 1.8.1.4). Catalysed by dihydrolipoyl dehydrogenase: lpdA_1 (CKCBHOJB_01200), lpd (CKCBHOJB_01759), lpdA_2 (CKCBHOJB_02063).
  Propanoate <=> Propanoyl phosphate. ATP + Propanoate <=> ADP + Propanoyl phosphate (R01353, EC 2.7.2.1). Catalysed by acetate kinase: ackA (CKCBHOJB_03085).
  Propenoyl-CoA => Propanoyl-CoA. Propanoyl-CoA + NADP+ <=> Propenoyl-CoA + NADPH + H+ (R00919, EC 1.3.1.-). Catalysed by acrylyl-CoA reductase (NADPH): acuI_1 (CKCBHOJB_02681), acuI_2 (CKCBHOJB_02956).
  Acetyl-CoA => Malonyl-CoA. ATP + Acetyl-CoA + HCO3- <=> ADP + Orthophosphate + Malonyl-CoA (R00742, EC 6.4.1.2). Catalysed by acetyl-CoA carboxylase, biotin carboxylase subunit: accC (CKCBHOJB_00750); acetyl-CoA carboxylase carboxyl transferase subunit alpha: accA (CKCBHOJB_00796); acetyl-CoA carboxylase carboxyl transferase subunit beta: accD (CKCBHOJB_01290); acetyl-CoA carboxylase biotin carboxyl carrier protein: accB (CKCBHOJB_00751).
  Malonyl-CoA => Acetyl-CoA. Malonyl-CoA <=> Acetyl-CoA + CO2 (R00233, EC 4.1.1.9). Catalysed by malonyl-CoA decarboxylase: CKCBHOJB_00841.
  Malonyl-CoA <=> Acetyl-CoA. Malonyl-CoA + Pyruvate <=> Acetyl-CoA + Oxaloacetate (R00353, EC 2.1.3.1). Catalysed by methylmalonyl-CoA carboxyltransferase 5S subunit: CKCBHOJB_01245; methylmalonyl-CoA carboxyltransferase 12S subunit: CKCBHOJB_01243, CKCBHOJB_01244.
  (S)-Methylmalonyl-CoA <=> Propanoyl-CoA. (S)-Methylmalonyl-CoA + Pyruvate <=> Propanoyl-CoA + Oxaloacetate (R00930, EC 2.1.3.1). Catalysed by methylmalonyl-CoA carboxyltransferase 5S subunit: CKCBHOJB_01245.
  (S)-Methylmalonate semialdehyde => Propanoyl-CoA. (S)-Methylmalonate semialdehyde + CoA + NAD+ <=> Propanoyl-CoA + CO2 + NADH + H+ (R00935, EC 1.2.1.27). Catalysed by malonate-semialdehyde dehydrogenase (acetylating) / methylmalonate-semialdehyde dehydrogenase: bauC.
  Succinate <=> Succinyl-CoA. ATP + Succinate + CoA <=> ADP + Orthophosphate + Succinyl-CoA (R00405, EC 6.2.1.5). Catalysed by succinyl-CoA synthetase alpha subunit: sucD (CKCBHOJB_00646); succinyl-CoA synthetase beta subunit: sucC (CKCBHOJB_00645).
  Methylglyoxal => Hydroxyacetone. Methylglyoxal + NADPH + H+ <=> Hydroxyacetone + NADP+ (R02528, EC 1.1.1.-). Catalysed by NADP-dependent alcohol dehydrogenase: yqhD (CKCBHOJB_01604).
